Glycolysis / Gluconeogenesis - Iocasia frigidifontis
KEGG pathway ifn00010
Organism: Iocasia frigidifontis (Prokaryotes > Bacteria > Clostridia > Iocasia)
Derived from the reference map by orthology, which does not show that the pathway is active here.
Class: Metabolism > Carbohydrate metabolism

Glycolysis is the process of converting glucose into pyruvate and generating small amounts of ATP (energy) and NADH (reducing power). It is a central pathway that produces important precursor metabolites: six-carbon compounds of glucose-6P and fructose-6P and three-carbon compounds of glycerone-P, glyceraldehyde-3P, glycerate-3P, phosphoenolpyruvate, and pyruvate. Acetyl-CoA, another important precursor metabolite, is produced by oxidative decarboxylation of pyruvate. When the enzyme genes of this pathway are examined in completely sequenced genomes, the reaction steps of three-carbon compounds from glycerone-P to pyruvate form a conserved core module, which is found in almost all organisms and which sometimes contains operon structures in bacterial genomes. Gluconeogenesis is a synthesis pathway of glucose from noncarbohydrate precursors. It is essentially a reversal of glycolysis with minor variations of alternative paths.

Glycolysis (Embden-Meyerhof pathway), glucose => pyruvate (module M00001, complete in this genome):
1. alpha-D-Glucose => alpha-D-Glucose 6-phosphate. ATP + alpha-D-Glucose <=> ADP + alpha-D-Glucose 6-phosphate (R01786, EC 2.7.1.2). Catalysed by glucokinase: GM661_03100.
2. alpha-D-Glucose 6-phosphate <=> D-Fructose 6-phosphate (R13199, EC 5.3.1.9). Catalysed by glucose-6-phosphate isomerase: GM661_01840.
3. D-Fructose 6-phosphate => D-Fructose 1,6-bisphosphate. ATP + D-Fructose 6-phosphate <=> ADP + D-Fructose 1,6-bisphosphate (R00756, EC 2.7.1.11). Catalysed by 6-phosphofructokinase 1: pfkA (GM661_13965); ATP-dependent phosphofructokinase / diphosphate-dependent phosphofructokinase: GM661_11170, GM661_17145.
4. D-Fructose 1,6-bisphosphate <=> Glycerone phosphate + D-Glyceraldehyde 3-phosphate (R01068, EC 4.1.2.13). Catalysed by fructose-bisphosphate aldolase, class II: GM661_02070, GM661_09420, GM661_17325, GM661_18265.
5. Glycerone phosphate <=> D-Glyceraldehyde 3-phosphate. D-Glyceraldehyde 3-phosphate <=> Glycerone phosphate (R01015, EC 5.3.1.1). Catalysed by triosephosphate isomerase (TIM): GM661_03265.
6. D-Glyceraldehyde 3-phosphate <=> 3-Phospho-D-glyceroyl phosphate. D-Glyceraldehyde 3-phosphate + Orthophosphate + NAD+ <=> 3-Phospho-D-glyceroyl phosphate + NADH + H+ (R01061, EC 1.2.1.12). Catalysed by glyceraldehyde 3-phosphate dehydrogenase (phosphorylating): gap (GM661_03255).
7. 3-Phospho-D-glyceroyl phosphate <=> 3-Phospho-D-glycerate. ATP + 3-Phospho-D-glycerate <=> ADP + 3-Phospho-D-glyceroyl phosphate (R01512, EC 2.7.2.3). Catalysed by phosphoglycerate kinase: pgk (GM661_03260).
8. 3-Phospho-D-glycerate <=> 2-Phospho-D-glycerate. 2-Phospho-D-glycerate <=> 3-Phospho-D-glycerate (R01518, EC 5.4.2.12). Catalysed by 2,3-bisphosphoglycerate-independent phosphoglycerate mutase: GM661_03270.
9. 2-Phospho-D-glycerate <=> Phosphoenolpyruvate. 2-Phospho-D-glycerate <=> Phosphoenolpyruvate + H2O (R00658, EC 4.2.1.11). Catalysed by enolase 1/2/3: GM661_03275.
10. Phosphoenolpyruvate => Pyruvate. ATP + Pyruvate <=> ADP + Phosphoenolpyruvate (R00200, EC 2.7.1.40). Catalysed by pyruvate kinase: pyk (GM661_13960).

Gluconeogenesis, oxaloacetate => fructose-6P (module M00003, complete in this genome):
1. Oxaloacetate => Phosphoenolpyruvate. ATP + Oxaloacetate <=> ADP + Phosphoenolpyruvate + CO2 (R00341, EC 4.1.1.49). Catalysed by phosphoenolpyruvate carboxykinase (ATP): GM661_13930.
2. Phosphoenolpyruvate <=> 2-Phospho-D-glycerate. Reaction R00658 (GM661_03275), as in step 9 of module M00001.
3. 2-Phospho-D-glycerate <=> 3-Phospho-D-glycerate. Reaction R01518 (GM661_03270), as in step 8 of module M00001.
4. 3-Phospho-D-glycerate <=> 3-Phospho-D-glyceroyl phosphate. Reaction R01512 (pgk), as in step 7 of module M00001.
5. 3-Phospho-D-glyceroyl phosphate <=> D-Glyceraldehyde 3-phosphate. Reaction R01061 (gap), as in step 6 of module M00001.
6. D-Glyceraldehyde 3-phosphate <=> Glycerone phosphate. Reaction R01015 (GM661_03265), as in step 5 of module M00001.
7. Glycerone phosphate + D-Glyceraldehyde 3-phosphate <=> D-Fructose 1,6-bisphosphate. Reaction R01068 (GM661_02070, GM661_09420, GM661_17325, GM661_18265), as in step 4 of module M00001.
8. D-Fructose 1,6-bisphosphate => D-Fructose 6-phosphate. D-Fructose 1,6-bisphosphate + H2O <=> D-Fructose 6-phosphate + Orthophosphate (R00762, EC 3.1.3.11). Catalysed by fructose-1,6-bisphosphatase II: glpX (GM661_04130).

Further reactions:
- Pyruvate <=> Acetyl-CoA. 2 Reduced ferredoxin + Acetyl-CoA + CO2 + 2 H+ <=> 2 Oxidized ferredoxin + Pyruvate + CoA (R01196, EC 1.2.7.1, 1.2.7.11). Catalysed by 2-oxoglutarate/2-oxoacid ferredoxin oxidoreductase subunit alpha: GM661_00750, vorB (GM661_11215); 2-oxoglutarate/2-oxoacid ferredoxin oxidoreductase subunit beta: GM661_00755, GM661_11210; pyruvate-ferredoxin/flavodoxin oxidoreductase: nifJ (GM661_00800), nifJ (GM661_12530).
- Enzyme N6-(dihydrolipoyl)lysine <=> Enzyme N6-(lipoyl)lysine. Enzyme N6-(dihydrolipoyl)lysine + NAD+ <=> Enzyme N6-(lipoyl)lysine + NADH + H+ (R07618, EC 1.8.1.4). Catalysed by dihydrolipoyl dehydrogenase: lpdA (GM661_12095).
- alpha-D-Glucose <=> beta-D-Glucose (R01602, EC 5.1.3.3). Catalysed by aldose 1-epimerase: GM661_04780.
- beta-D-Glucose => beta-D-Glucose 6-phosphate. ATP + beta-D-Glucose <=> ADP + beta-D-Glucose 6-phosphate (R01600, EC 2.7.1.2). Catalysed by glucokinase: GM661_03100.
- alpha-D-Glucose 6-phosphate <=> beta-D-Glucose 6-phosphate (R02739, EC 5.3.1.9). Catalysed by glucose-6-phosphate isomerase: GM661_01840.
- alpha-D-Glucose 6-phosphate <=> beta-D-Fructose 6-phosphate (R02740, EC 5.3.1.9). Catalysed by glucose-6-phosphate isomerase: GM661_01840.
- D-Fructose 6-phosphate <=> D-Fructose 1,6-bisphosphate. Diphosphate + D-Fructose 6-phosphate <=> Orthophosphate + D-Fructose 1,6-bisphosphate (R00764, EC 2.7.1.90). Catalysed by ATP-dependent phosphofructokinase / diphosphate-dependent phosphofructokinase: GM661_11170, GM661_17145.
- Pyruvate <=> Phosphoenolpyruvate. ATP + Pyruvate + Orthophosphate <=> AMP + Phosphoenolpyruvate + Diphosphate (R00206, EC 2.7.9.1). Catalysed by pyruvate, orthophosphate dikinase: GM661_13955.
- Acetate => Acetyl-CoA. ATP + Acetate + CoA <=> AMP + Diphosphate + Acetyl-CoA (R00235, EC 6.2.1.1). Catalysed by acetyl-CoA synthetase: GM661_08080.
- Acetaldehyde <=> Acetate. Acetaldehyde + NAD+ + H2O <=> Acetate + NADH + H+ (R00710, EC 1.2.1.3). Catalysed by aldehyde dehydrogenase (NAD+): GM661_12200.
- (S)-Lactate <=> Pyruvate. (S)-Lactate + NAD+ <=> Pyruvate + NADH + H+ (R00703, EC 1.1.1.27). Catalysed by L-lactate dehydrogenase: GM661_03085.
- Ethanol <=> Acetaldehyde. Ethanol + NADP+ <=> Acetaldehyde + NADPH + H+ (R00746, EC 1.1.1.2). Catalysed by alcohol dehydrogenase (NADP+): GM661_17520.
- Ethanol <=> Acetaldehyde. Ethanol + NAD+ <=> Acetaldehyde + NADH + H+ (R00754, EC 1.1.1.1). Catalysed by alcohol dehydrogenase: GM661_09835; acetaldehyde dehydrogenase / alcohol dehydrogenase: adhE (GM661_09375), adhE (GM661_14420).
- D-Glucose 1-phosphate <=> alpha-D-Glucose 6-phosphate (R00959, EC 5.4.2.2). Catalysed by phosphoglucomutase: GM661_02420.
- D-Glucose => alpha-D-Glucose 6-phosphate. Protein N(pi)-phospho-L-histidine + D-Glucose <=> Protein histidine + alpha-D-Glucose 6-phosphate (R02738, EC 2.7.1.199). Catalysed by sugar PTS system EIIA component: GM661_18350.
- Salicin => Salicin 6-phosphate. Protein N(pi)-phospho-L-histidine + Salicin <=> Protein histidine + Salicin 6-phosphate (R04394, EC 2.7.1.-). Catalysed by sugar PTS system EIIA component: GM661_18350.
- Salicin 6-phosphate => beta-D-Glucose 6-phosphate. Salicin 6-phosphate + H2O <=> Salicyl alcohol + beta-D-Glucose 6-phosphate (R05134, EC 3.2.1.86). Catalysed by 6-phospho-beta-glucosidase: GM661_15520; 6-phospho-beta-glucosidase: ascB (GM661_13985).
- Arbutin => Arbutin 6-phosphate. Protein N(pi)-phospho-L-histidine + Arbutin <=> Protein histidine + Arbutin 6-phosphate (R05132, EC 2.7.1.-). Catalysed by sugar PTS system EIIA component: GM661_18350.
- Arbutin 6-phosphate => beta-D-Glucose 6-phosphate. Arbutin 6-phosphate + H2O <=> Hydroquinone + beta-D-Glucose 6-phosphate (R05133, EC 3.2.1.86). Catalysed by 6-phospho-beta-glucosidase: GM661_15520; 6-phospho-beta-glucosidase: ascB.

Modules complete in this genome:
- Glycolysis, core module involving three-carbon compounds (M00002)
- Gluconeogenesis, oxaloacetate => fructose-6P (M00003)
- Glycolysis (Embden-Meyerhof pathway), glucose => pyruvate (M00001)
- Pyruvate oxidation, pyruvate => acetyl-CoA (M00307)
